EMBL GEMs Clostridium saccharolyticum An168: Lipids
Organism: Clostridium saccharolyticum An168
5 reactions and 1 gene.
The model file names no subsystems; reactions are grouped by the subsystem or pathway that their identifiers have in BiGG, VMH, KEGG or MetaCyc, so a group may be only a fragment of its pathway.

1. Acetyl CoA C acyltransferase  decanoyl CoA (ACACT5r_1), EC 2.3.1.16
   Acetyl-CoA + Decanoyl CoA ⇌ 3-Oxododecanoyl-CoA + Coenzyme A  (cytosol)

2. Acetyl CoA C acyltransferase  dodecanoyl CoA (ACACT6r_1)
   Acetyl-CoA + Dodecanoyl CoA n C120CoA ⇌ 3-Oxotetradecanoyl-CoA + Coenzyme A  (cytosol)

3. Acyl CoA dehydrogenase  2 methylbutnoyl CoA (ACOAD20), EC 1.3.99.2
   O2 + 2 2-Methylbutanoyl-CoA → 2 H2O + 2 Trans-2-Methylbut-2-enoyl-CoA  (cytosol)
   Genes: WP_008399409.1

4. Acyl CoA dehydrogenase  decanoyl CoA (ACOAD4_1), EC 1.1.1, 1.3.99.3
   Nicotinamide adenine dinucleotide + Decanoyl CoA ⇌ Trans-Dec-2-enoyl-CoA + H+ + Nicotinamide adenine dinucleotide - reduced  (cytosol)
   Genes: WP_008399409.1

5. Acyl CoA dehydrogenase  dodecanoyl CoA (ACOAD5_1)
   Nicotinamide adenine dinucleotide + Dodecanoyl CoA n C120CoA ⇌ H+ + Nicotinamide adenine dinucleotide - reduced + Trans Dodec 2 enoyl CoA  (cytosol)
   Genes: WP_008399409.1